Organism: Thermohalobacter berrensis. Proteins placed by automatic annotation (unreviewed entries).

Sub-pathway: phosphatidylglycerol from CDP-diacylglycerol
Step 1 of 2: CDP-diacylglycerol--glycerol-3-phosphate 1-phosphatidyltransferase (EC 2.7.8.5). Genes: BET03_12010 (A0A419T316), BET03_01290 (A0A419TAI4)
  a CDP-1,2-diacyl-sn-glycerol + sn-glycerol 3-phosphate = a 1,2-diacyl-sn-glycero-3-phospho-(1'-sn-glycero-3'-phosphate) + CMP + H(+) [RHEA:12593]

Pathway: phosphatidylglycerol biosynthesis (phospholipid metabolism) in Thermohalobacter berrensis.
